Organism: Thermohalobacter berrensis. Proteins placed by automatic annotation (unreviewed entries).

Sub-pathway: FAD from FMN
Step 1 of 1: FAD synthase (EC 2.7.7.2); riboflavin kinase (EC 2.7.1.26). Genes: BET03_01225 (A0A419TAK1)
  FMN + ATP + H(+) = FAD + diphosphate [RHEA:17237]
  riboflavin + ATP = FMN + ADP + H(+) [RHEA:14357]

Pathway: FAD biosynthesis (cofactor biosynthesis) in Thermohalobacter berrensis.
